7,8-dihydroneopterin triphosphate biosynthesis in Mongoliibacter ruber

Class: Cofactor biosynthesis. Proteins placed by automatic annotation (unreviewed entries).

Sub-pathway: 7,8-dihydroneopterin triphosphate from GTP
Step 1 of 1: GTP cyclohydrolase I (EC 3.5.4.16). Genes: folE (CLW00_11536, A0A2T0WEC2)
  GTP + H2O = 7,8-dihydroneopterin 3'-triphosphate + formate + H(+) [RHEA:17473]
